One subsystem of EMBL GEMs Rubinisphaera brasiliensis DSM 5305, a genome-scale metabolic model of Rubinisphaera brasiliensis DSM 5305: 10 reactions and 8 genes.
The model file names no subsystems; reactions are grouped by the subsystem or pathway that their identifiers have in BiGG, VMH, KEGG or MetaCyc, so a group may be only a fragment of its pathway.

1. Agmatine deaminase, EC 3.5.3.12
   Agmatine + H2O -> H+ + Ammonium + N-Carbamoylputrescine  (cytosol)
   Genes: WP_013629196.1

2. N-carbamoylputrescine amidohydrolase
   2 H+ + 2 H2O + N-Carbamoylputrescine -> Bicarbonate + Ammonium + Putrescine  (cytosol)
   Genes: WP_013629197.1

3. GLYCL 2, EC 2.1.2.10
   CO2 + 5,10-Methylenetetrahydrofolate + NADH + Ammonium -> Glycine + NAD+ + 5,6,7,8-Tetrahydrofolate  (cytosol)
   Genes: WP_013629183.1

4. Carboxylic acid dissociation
   CO2 + H2O <-> Carbonic acid  (cytosol)
   Genes: WP_041399812.1

5. Nitric oxide dioxygenase, EC 1.14.12.17
   NADH + 2 Nitric oxide + 2 O2 -> H+ + NAD+ + 2 Nitrate  (cytosol)
   Genes: WP_013627206.1

6. Nitric oxide dioxygenase, EC 1.14.12.17
   NADPH + 2 Nitric oxide + 2 O2 -> H+ + NADP+ + 2 Nitrate  (cytosol)
   Genes: WP_013627206.1

7. Ferredoxin-Nitrite Reductase, EC 1.7.7.1
   8 H+ + Nitrite + 6 Reduced ferredoxin -> 2 H2O + Ammonium + 6 Oxidized ferredoxin  (cytosol)
   Genes: WP_013629567.1

8. Nitrite Reductase (Ubiquinole-8, periplasm)
   3 Ubiquinol-8 [cytosol] + 2 H+ [periplasm] + Nitrite [periplasm] -> 3 Ubiquinone-8 [cytosol] + 2 H2O [periplasm] + Ammonium [periplasm]

9. Nitrite Reductase (Menaquinole-8, periplasm)
   3 Menaquinol 8 [cytosol] + 2 H+ [periplasm] + Nitrite [periplasm] -> 3 Menaquinone 8 [cytosol] + 2 H2O [periplasm] + Ammonium [periplasm]
   Genes: WP_013630588.1 and WP_013630589.1

10. Nitrite reductase (cytochrome) periplasmic
   8 H+ + Nitrite + 6 Periplasmic cytochromes c type - reduced -> 2 H2O + Ammonium + 6 Periplasmic cytochromes c type oxidized  (periplasm)
   Genes: WP_013630589.1

Subsystem: Nitrogen metabolism